Pathway: Phenylalanine metabolism - Caminicella sporogenes
KEGG pathway cspo00360
Organism: Caminicella sporogenes (Prokaryotes > Bacteria > Clostridia > Caminicella)
The steps and any description are KEGG's general ones. This genome's genes are matched to them by orthology.
Class: Metabolism > Amino acid metabolism

[Reactions]
  (3S)-3-Hydroxyadipyl-CoA => 3-Oxoadipyl-CoA. (3S)-3-Hydroxyadipyl-CoA + NAD+ <=> 3-Oxoadipyl-CoA + NADH + H+ (R06941, EC 1.1.1.157). Catalysed by 3-hydroxybutyryl-CoA dehydrogenase: QNI18_03485.
  Phenylpyruvate <=> L-Phenylalanine. L-Phenylalanine + 2-Oxoglutarate <=> Phenylpyruvate + L-Glutamate (R00694, EC 2.6.1.1, 2.6.1.9). Catalysed by aspartate aminotransferase: QNI18_02465, QNI18_05260, QNI18_10660; histidinol-phosphate aminotransferase: hisC (QNI18_02435).
